EMBL GEMs Rhodoferax ferrireducens T118 DSM 15236: Central Metabolism
Organism: Rhodoferax ferrireducens T118 DSM 15236
5 reactions and 8 genes.
The model file names no subsystems; reactions are grouped by the subsystem or pathway that their identifiers have in BiGG, VMH, KEGG or MetaCyc, so a group may be only a fragment of its pathway.

reaction | equation | compartment | EC | gene rule | PMID
G3PD: Glycerol-3-phosphate dehydrogenase (FAD) | FAD + Glycerol 3-phosphate -> Dihydroxyacetone phosphate + FADH2 | cytosol | 1.1.99.5 | WP_011464619.1 or WP_011465933.1 | -
GHBDHy: Gamma-hydroxybutyrate dehydrogenase (NADPH) | H+ + NADPH + Succinic semialdehyde <-> Gamma-hydroxybutyrate + NADP+ | cytosol | 1.1.1.-, 1.1.1. | WP_011463293.1 | -
INS2D: Inositol 2-dehydrogenase | Myo-Inositol + NAD+ -> H+ + NADH + 2-Inosose | cytosol | 1.1.1.18 | WP_011462656.1 | -
OCOAT1: 3-oxoacid CoA-transferase (Succinyl-CoA: acetoacetate) | Acetoacetate + Succinyl-CoA -> Acetoacetyl-CoA + Succinate | cytosol | 2.8.3.5 | WP_011463040.1 or WP_011464918.1 or (WP_011464918.1 and WP_011464919.1) | -
PPDK: Pyruvate,phosphate dikinase. | ATP + Phosphate + Pyruvate -> AMP + H+ + Phosphoenolpyruvate + Diphosphate | cytosol | 2.7.9.1 | WP_011462422.1 | -

Genes: WP_011464619.1, WP_011465933.1, WP_011463293.1, WP_011462656.1, WP_011463040.1, WP_011464918.1, WP_011464919.1, WP_011462422.1